MapMan bin: Cellular respiration > oxidative phosphorylation > ATP synthase complex > peripheral MF1 subcomplex > subunit delta/OSCP
Species: Glycine max
Database: MapMan bin assignment (PLAZA 5.0)
Identifier: 2.4.6.2.4
Parent bin: Cellular respiration > oxidative phosphorylation > ATP synthase complex > peripheral MF1 subcomplex

Genes assigned to this bin (2):
- LOC100499796 (uncharacterized LOC100499796)
- LOC100790990 (ATP synthase subunit O, mitochondrial)
